Pyrimidine catabolism in Citrobacter koseri ATCC BAA 895
Subsystem of AGORA2 Citrobacter koseri ATCC BAA 895, a genome-scale metabolic model of Citrobacter koseri ATCC BAA 895, version 2.01. It holds 12 reactions and 7 genes.

1. Beta-Ureidopropionase (D-3-Amino-Isobutanoate Forming) (BUP2)
   3-Ureidoisobutyrate + H2O + 2 H+ -> D-3-Amino-isobutanoate + CO2 + Ammonium  (cytosol)
   Genes: 6666666.58943.peg.2539

2. DUTP Diphosphatase (DUTPDP), EC 3.6.1.-, 3.6.1.23, 3.6.1.9
   dUTP + H2O -> dUMP + H+ + Diphosphate  (cytosol)
   Genes: 6666666.58943.peg.4388

3. 5-Nucleotidase (dUMP) (NTD1), EC 3.1.3.5, 3.1.3.89
   dUMP + H2O -> Deoxyuridine + phosphate  (cytosol)
   Genes: 6666666.58943.peg.2293 or 6666666.58943.peg.3543

4. 5-Nucleotidase (UMP) (NTD2), EC 3.1.3.5
   H2O + UMP -> phosphate + Uridine  (cytosol)
   Genes: 6666666.58943.peg.2293

5. Pyrimidine-Nucleoside Phosphorylase (Uracil) (PYNP2r), EC 2.4.2.2, 2.4.2.3
   phosphate + Uridine <-> alpha-D-Ribose 1-phosphate + uracil  (cytosol)
   Genes: 6666666.58943.peg.146

6. 5-Nucleotidase (dCMP) (NTD3), EC 3.1.3.5, 3.1.3.89
   dCMP + H2O -> Deoxycytidine + phosphate  (cytosol)
   Genes: 6666666.58943.peg.2293

7. Deoxycytidine Deaminase (DCYTD), EC 3.5.4.5
   Deoxycytidine + H2O + H+ -> Deoxyuridine + Ammonium  (cytosol)
   Genes: 6666666.58943.peg.565

8. 5-Nucleotidase (CMP) (NTD4), EC 3.1.3.5, 3.1.3.91
   CMP + H2O -> Cytidine + phosphate  (cytosol)
   Genes: 6666666.58943.peg.2293

9. Cytidine Deaminase (CYTD), EC 3.5.4.5
   Cytidine + H2O + H+ -> Ammonium + Uridine  (cytosol)
   Genes: 6666666.58943.peg.565

10. 5-Nucleotidase (dTMP) (NTD5), EC 3.1.3.35, 3.1.3.5, 3.1.3.89
   dTMP + H2O -> phosphate + Thymidine  (cytosol)
   Genes: 6666666.58943.peg.2293

11. Thymidine Phosphorylase (TMDPP), EC 2.4.2.2, 2.4.2.4
   phosphate + Thymidine <-> 2-Deoxy-D-ribose 1-phosphate + Thymine  (cytosol)
   Genes: 6666666.58943.peg.2949

12. B-Ureidopropionase (UPPN), EC 3.5.1.6
   N-carbamoyl-beta-alaninate + H2O + 2 H+ -> beta-alanine + CO2 + Ammonium  (cytosol)
   Genes: 6666666.58943.peg.2539

Genes: 6666666.58943.peg.2539, 6666666.58943.peg.565, 6666666.58943.peg.4388, 6666666.58943.peg.2293, 6666666.58943.peg.3543, 6666666.58943.peg.146, 6666666.58943.peg.2949